One subsystem of EMBL GEMs Candidimonas nitroreducens SC 089, a genome-scale metabolic model of Candidimonas nitroreducens SC 089: 180 reactions and 118 genes (part 1 of 2).
The model file names no subsystems; reactions are grouped by the subsystem or pathway that their identifiers have in BiGG, VMH, KEGG or MetaCyc, so a group may be only a fragment of its pathway.

1. 1,2 diacylglycerol transport via flipping (periplasm to cytoplasm, n-C12:0)
   1,2-Diacyl-sn-glycerol (didodecanoyl, n-C12:0) [periplasm] → 1,2-Diacyl-sn-glycerol (didodecanoyl, n-C12:0) [cytosol]

2. 1,2 diacylglycerol transport via flipping (periplasm to cytoplasm, n-C14:1)
   1,2-Diacyl-sn-glycerol (ditetradec-7-enoyl, n-C14:1) [periplasm] → 1,2-Diacyl-sn-glycerol (ditetradec-7-enoyl, n-C14:1) [cytosol]

3. (R)-Propane-1,2-diol facilitated transport (periplasm)
   (R)-Propane-1,2-diol [periplasm] ⇌ (R)-Propane-1,2-diol [cytosol]

4. 2,3-diaminopropionate transport in via proton symport
   2,3-diaminopropionate [periplasm] + H+ [periplasm] → 2,3-diaminopropionate [cytosol] + H+ [cytosol]

5. 2-Acyl-sn-glycero-3-phosphatidate (n-C14:0) transporter via facilitated diffusion (periplasm)
   2-tetradecanoyl-sn-glycerol 3-phosphate [periplasm] → 2-tetradecanoyl-sn-glycerol 3-phosphate [cytosol]
   Genes: WP_088604700.1

6. 2-Acyl-sn-glycero-3-phosphatidate (n-C14:1) transporter via facilitated diffusion (periplasm)
   2-tetradec-7-enoyl-sn-glycerol 3-phosphate [periplasm] → 2-tetradec-7-enoyl-sn-glycerol 3-phosphate [cytosol]
   Genes: WP_088604700.1

7. 2-Acyl-sn-glycero-3-phosphatidate (n-C16:0) transporter via facilitated diffusion (periplasm)
   2-hexadecanoyl-sn-glycerol 3-phosphate [periplasm] → 2-hexadecanoyl-sn-glycerol 3-phosphate [cytosol]
   Genes: WP_088604700.1

8. 2-Acyl-sn-glycero-3-phosphatidate (n-C16:1) transporter via facilitated diffusion (periplasm)
   2-hexadec-9-enoyl-sn-glycerol 3-phosphate [periplasm] → 2-hexadec-9-enoyl-sn-glycerol 3-phosphate [cytosol]
   Genes: WP_088604700.1

9. 2-Acyl-sn-glycero-3-phosphatidate (n-C18:0) transporter via facilitated diffusion (periplasm)
   2-octadecanoyl-sn-glycerol 3-phosphate [periplasm] → 2-octadecanoyl-sn-glycerol 3-phosphate [cytosol]
   Genes: WP_088604700.1

10. 2-Acyl-sn-glycero-3-phosphatidate (n-C18:1) transporter via facilitated diffusion (periplasm)
   2-octadec-11-enoyl-sn-glycerol 3-phosphate [periplasm] → 2-octadec-11-enoyl-sn-glycerol 3-phosphate [cytosol]
   Genes: WP_088604700.1

11. 2-Acyl-sn-glycero-3-phosphoethanolamine (n-C12:0) transporter via facilitated diffusion (periplasm)
   2-Acyl-sn-glycero-3-phosphoethanolamine (n-C12:0) [periplasm] → 2-Acyl-sn-glycero-3-phosphoethanolamine (n-C12:0) [cytosol]
   Genes: WP_088604700.1

12. 2-Acyl-sn-glycero-3-phosphoethanolamine (n-C14:0) transporter via facilitated diffusion (periplasm)
   2-Acyl-sn-glycero-3-phosphoethanolamine (n-C14:0) [periplasm] → 2-Acyl-sn-glycero-3-phosphoethanolamine (n-C14:0) [cytosol]
   Genes: WP_088604700.1

13. 2-Acyl-sn-glycero-3-phosphoethanolamine (n-C14:1) transporter via facilitated diffusion (periplasm)
   2-Acyl-sn-glycero-3-phosphoethanolamine (n-C14:1) [periplasm] → 2-Acyl-sn-glycero-3-phosphoethanolamine (n-C14:1) [cytosol]
   Genes: WP_088604700.1

14. 2-Acyl-sn-glycero-3-phosphoethanolamine (n-C16:0) transporter via facilitated diffusion (periplasm)
   2-Acyl-sn-glycero-3-phosphoethanolamine (n-C16:0) [periplasm] → 2-Acyl-sn-glycero-3-phosphoethanolamine (n-C16:0) [cytosol]
   Genes: WP_088604700.1

15. 2-Acyl-sn-glycero-3-phosphoethanolamine (n-C16:1) transporter via facilitated diffusion (periplasm)
   2-Acyl-sn-glycero-3-phosphoethanolamine (n-C16:1) [periplasm] → 2-Acyl-sn-glycero-3-phosphoethanolamine (n-C16:1) [cytosol]
   Genes: WP_088604700.1

16. 2-Acyl-sn-glycero-3-phosphoethanolamine (n-C18:0) transporter via facilitated diffusion (periplasm)
   2-Acyl-sn-glycero-3-phosphoethanolamine (n-C18:0) [periplasm] → 2-Acyl-sn-glycero-3-phosphoethanolamine (n-C18:0) [cytosol]
   Genes: WP_088604700.1

17. 2-Acyl-sn-glycero-3-phosphoethanolamine (n-C18:1) transporter via facilitated diffusion (periplasm)
   2-Acyl-sn-glycero-3-phosphoethanolamine (n-C18:1) [periplasm] → 2-Acyl-sn-glycero-3-phosphoethanolamine (n-C18:1) [cytosol]
   Genes: WP_088604700.1

18. 2-Acyl-sn-glycero-3-phosphoglycerol (n-C12:0) transporter via facilitated diffusion (periplasm)
   2-Acyl-sn-glycero-3-phosphoglycerol (n-C12:0) [periplasm] → 2-Acyl-sn-glycero-3-phosphoglycerol (n-C12:0) [cytosol]
   Genes: WP_088604700.1

19. 2-Acyl-sn-glycero-3-phosphoglycerol (n-C14:0) transporter via facilitated diffusion (periplasm)
   2-Acyl-sn-glycero-3-phosphoglycerol (n-C14:0) [periplasm] → 2-Acyl-sn-glycero-3-phosphoglycerol (n-C14:0) [cytosol]
   Genes: WP_088604700.1

20. 2-Acyl-sn-glycero-3-phosphoglycerol (n-C14:1) transporter via facilitated diffusion (periplasm)
   2-Acyl-sn-glycero-3-phosphoglycerol (n-C14:1) [periplasm] → 2-Acyl-sn-glycero-3-phosphoglycerol (n-C14:1) [cytosol]
   Genes: WP_088604700.1

21. 2-Acyl-sn-glycero-3-phosphoglycerol (n-C16:0) transporter via facilitated diffusion (periplasm)
   2-Acyl-sn-glycero-3-phosphoglycerol (n-C16:0) [periplasm] → 2-Acyl-sn-glycero-3-phosphoglycerol (n-C16:0) [cytosol]
   Genes: WP_088604700.1

22. 2-Acyl-sn-glycero-3-phosphoglycerol (n-C16:1) transporter via facilitated diffusion (periplasm)
   2-Acyl-sn-glycero-3-phosphoglycerol (n-C16:1) [periplasm] → 2-Acyl-sn-glycero-3-phosphoglycerol (n-C16:1) [cytosol]
   Genes: WP_088604700.1

23. 2-Acyl-sn-glycero-3-phosphoglycerol (n-C18:0) transporter via facilitated diffusion (periplasm)
   2-Acyl-sn-glycero-3-phosphoglycerol (n-C18:0) [periplasm] → 2-Acyl-sn-glycero-3-phosphoglycerol (n-C18:0) [cytosol]
   Genes: WP_088604700.1

24. 2-Acyl-sn-glycero-3-phosphoglycerol (n-C18:1) transporter via facilitated diffusion (periplasm)
   2-Acyl-sn-glycero-3-phosphoglycerol (n-C18:1) [periplasm] → 2-Acyl-sn-glycero-3-phosphoglycerol (n-C18:1) [cytosol]
   Genes: WP_088604700.1

25. 2DHGLCNkt tpp
   H+ [periplasm] + 2-Dehydro-D-gluconate [periplasm] → H+ [cytosol] + 2-Dehydro-D-gluconate [cytosol]

26. DHCINM transport via diffusion   periplasm
   3,4-Dihydroxy-trans-cinnamate [periplasm] ⇌ 3,4-Dihydroxy-trans-cinnamate [cytosol]

27. 3OXOADPt LPAREN pp RPAREN
   H+ [periplasm] + 3-Oxoadipate [periplasm] ⇌ H+ [cytosol] + 3-Oxoadipate [cytosol]
   Genes: WP_088605537.1

28. 4-hydroxybenzoaldehyde transport in via proton symport  (periplasm)
   H+ [periplasm] + 4-Hydroxybenzaldehyde [periplasm] → H+ [cytosol] + 4-Hydroxybenzaldehyde [cytosol]

29. 4 hydroxyphenylacetate transport in via proton symport periplasm
   H+ [periplasm] + 4-Hydroxyphenylacetate [periplasm] → H+ [cytosol] + 4-Hydroxyphenylacetate [cytosol]
   Genes: WP_088602539.1 or WP_088605630.1

30. Acetaldehyde reversible transport (periplasm)
   Acetaldehyde [periplasm] ⇌ Acetaldehyde [cytosol]
   Genes: none (spontaneous)

31. N-acetylneuraminate proton symport (periplasm)
   N-Acetylneuraminate [periplasm] + H+ [periplasm] → N-Acetylneuraminate [cytosol] + H+ [cytosol]
   Genes: WP_088602676.1

32. O-Acetyl-L-serine export via facilitated transport
   O-Acetyl-L-serine [cytosol] → O-Acetyl-L-serine [periplasm]
   Genes: WP_088604403.1 or WP_088605897.1

33. Adenine transport via proton symport (reversible) (periplasm)
   Adenine [periplasm] + H+ [periplasm] ⇌ Adenine [cytosol] + H+ [cytosol]
   Genes: WP_088601769.1 or WP_088603168.1

34. L-alanine transport via ABC system (periplasm)
   ATP [cytosol] + H2O [cytosol] + L-Alanine [periplasm] → ADP [cytosol] + L-Alanine [cytosol] + H+ [cytosol] + Phosphate [cytosol]
   Genes: (WP_088601418.1 and WP_088601426.1 and WP_088601427.1 and WP_088601428.1 and WP_088601429.1) or (WP_088601418.1 and WP_088601426.1 and WP_088601428.1 and WP_088601429.1 and WP_088602514.1)

35. D-alanyl-D-alanine (DalaDala) transport via ABC system (periplasm)
   ATP [cytosol] + H2O [cytosol] + D-Alanyl-D-alanine [periplasm] → ADP [cytosol] + D-Alanyl-D-alanine [cytosol] + H+ [cytosol] + Phosphate [cytosol]
   Genes: WP_088601846.1 and WP_088601938.1 and WP_088604490.1 and WP_088605284.1 and WP_088605285.1

36. L-arginine transport via ABC system (periplasm), EC 3.6.3.21
   ATP [cytosol] + H2O [cytosol] + L-Arginine [periplasm] → ADP [cytosol] + L-Arginine [cytosol] + H+ [cytosol] + Phosphate [cytosol]
   Genes: (WP_088605296.1 and WP_088605685.1) or (WP_088604455.1 and WP_088604456.1 and WP_088604671.1) or (WP_088603787.1 and WP_088603788.1 and WP_088604024.1 and WP_088604342.1) or (WP_088604455.1 and WP_088604456.1 and WP_088604457.1 and WP_088604671.1)

37. Arsenite transporter via sodium antiport (periplasm)
   Arsenite [cytosol] + Sodium [periplasm] → Sodium [cytosol] + Arsenite [periplasm]
   Genes: WP_088601741.1

38. Arsenite efflux via ATP hydrolysis (periplasm), EC 3.6.3.16
   Arsenite [cytosol] + ATP [cytosol] + H2O [cytosol] → ADP [cytosol] + H+ [cytosol] + Phosphate [cytosol] + Arsenite [periplasm]
   Genes: WP_088605183.1

39. L-aspartate transport via ABC system (periplasm), EC 3.6.3.21
   ATP [cytosol] + H2O [cytosol] + L-Aspartate [periplasm] → ADP [cytosol] + L-Aspartate [cytosol] + H+ [cytosol] + Phosphate [cytosol]
   Genes: (WP_088601755.1 and WP_088601756.1 and WP_088601757.1 and WP_088602014.1) or (WP_088601756.1 and WP_088601757.1 and WP_088601822.1 and WP_088602014.1) or (WP_088603787.1 and WP_088603788.1 and WP_088604024.1 and WP_088604342.1)

40. Butanesulfonate transport via ABC system (periplasm)
   ATP [cytosol] + H2O [cytosol] + Butanesulfonate [periplasm] → ADP [cytosol] + Butanesulfonate [cytosol] + H+ [cytosol] + Phosphate [cytosol]
   Genes: (WP_088601779.1 and WP_088602815.1 and WP_088604655.1) or (WP_088602814.1 and WP_088603520.1 and WP_088604054.1) or (WP_088602815.1 and WP_088602872.1 and WP_088604655.1) or (WP_088603446.1 and WP_088603447.1 and WP_088603650.1)

41. Benzaldehyde transport in via proton symport (periplasm)
   H+ [periplasm] + Benzaldehyde [periplasm] → H+ [cytosol] + Benzaldehyde [cytosol]

42. L-Cysteinylglycine (Cys-Gly) transport via ABC system (periplasm)
   ATP [cytosol] + H2O [cytosol] + Cys-Gly [periplasm] → ADP [cytosol] + Cys-Gly [cytosol] + H+ [cytosol] + Phosphate [cytosol]
   Genes: WP_088601846.1 and WP_088601938.1 and WP_088604490.1 and WP_088605284.1 and WP_088605285.1

43. Chitobiose transport via PEP:Pyr PTS (periplasm)
   Phosphoenolpyruvate [cytosol] + N,N'-diacetylchitobiose [periplasm] → Diacetylchitobiose-6-phosphate [cytosol] + Pyruvate [cytosol]
   Genes: WP_088605710.1

44. CITt kt
   Citrate [periplasm] + H+ [periplasm] → Citrate [cytosol] + H+ [cytosol]
   Genes: WP_088602732.1

45. CO2 transporter via diffusion (periplasm)
   CO2 [periplasm] ⇌ CO2 [cytosol]
   Genes: none (spontaneous)

46. D-carnitine outward transport (H+ antiport)
   D-Carnitine [periplasm] + H+ [periplasm] ⇌ D-Carnitine [cytosol] + H+ [cytosol]
   Genes: WP_088602732.1

47. L-carnitine outward transport (H+ antiport)
   L-Carnitine [periplasm] + H+ [periplasm] ⇌ L-Carnitine [cytosol] + H+ [cytosol]
   Genes: WP_088602732.1

48. Chromate transport via ABC system (periplasm)
   ATP [cytosol] + H2O [cytosol] + Chromate [periplasm] → ADP [cytosol] + H+ [cytosol] + Phosphate [cytosol] + Chromate [cytosol]
   Genes: WP_088605518.1 and WP_088605519.1 and WP_088605520.1 and WP_088605521.1

49. Cytosine transport in via proton symport (periplasm)
   Cytosine [periplasm] + H+ [periplasm] → Cytosine [cytosol] + H+ [cytosol]

50. Crotonobetaine transport via ABC system (periplasm)
   ATP [cytosol] + H2O [cytosol] + Crotonobetaine [periplasm] → ADP [cytosol] + Crotonobetaine [cytosol] + H+ [cytosol] + Phosphate [cytosol]

51. Cronobetaine outward transport (H+ antiport)
   Crotonobetaine [periplasm] + H+ [periplasm] ⇌ Crotonobetaine [cytosol] + H+ [cytosol]
   Genes: WP_088602732.1

52. Cyanate transport via proton symport (periplasm)
   Cyanate [periplasm] + H+ [periplasm] → Cyanate [cytosol] + H+ [cytosol]
   Genes: WP_088601784.1

53. D-cysteine uptake via ABC system (periplasm)
   ATP [cytosol] + H2O [cytosol] + D-Cysteine [periplasm] → ADP [cytosol] + D-Cysteine [cytosol] + H+ [cytosol] + Phosphate [cytosol]

54. Dihydroxyacetone transport via facilitated diffusion (periplasm)
   Dihydroxyacetone [periplasm] ⇌ Dihydroxyacetone [cytosol]

55. D-lactate transport via proton symport (periplasm)
   H+ [periplasm] + D-Lactate [periplasm] ⇌ H+ [cytosol] + D-Lactate [cytosol]

56. Ethanesulfonate transport via ABC system (periplasm)
   ATP [cytosol] + H2O [cytosol] + Ethanesulfonate [periplasm] → ADP [cytosol] + Ethanesulfonate [cytosol] + H+ [cytosol] + Phosphate [cytosol]
   Genes: (WP_088601779.1 and WP_088602815.1 and WP_088604655.1) or (WP_088602814.1 and WP_088603520.1 and WP_088604054.1) or (WP_088602815.1 and WP_088602872.1 and WP_088604655.1) or (WP_088603446.1 and WP_088603447.1 and WP_088603650.1)

57. Ethanol reversible transport via diffusion (periplasm)
   Ethanol [periplasm] ⇌ Ethanol [cytosol]
   Genes: none (spontaneous)

58. Fatty-acid--CoA ligase (isobutanoate transport via vectoral Co-A coupling)
   ATP [cytosol] + CoA [cytosol] + H+ [periplasm] + Isobutyrate [periplasm] → AMP [cytosol] + H+ [cytosol] + Diphosphate [cytosol] + Isobutyryl-CoA [cytosol]

59. Formaldehyde transport via diffusion (periplasm)
   Formaldehyde [periplasm] ⇌ Formaldehyde [cytosol]
   Genes: none (spontaneous)

60. Iron (II) transport via ABC system (GTP) (periplasm)
   GTP [cytosol] + H2O [cytosol] + Fe2+ [periplasm] → Fe2+ [cytosol] + GDP [cytosol] + H+ [cytosol] + Phosphate [cytosol]
   Genes: WP_088606020.1

61. Iron (III) transport via ABC system (GTP) (periplasm)
   GTP [cytosol] + H2O [cytosol] + Fe3+ [periplasm] → Fe3+ [cytosol] + GDP [cytosol] + H+ [cytosol] + Phosphate [cytosol]
   Genes: WP_088606020.1

62. Enterochelin transport2 via ABC system periplasm
   ATP [cytosol] + Enterochelin [cytosol] + H2O [cytosol] → ADP [cytosol] + H+ [cytosol] + Phosphate [cytosol] + Enterochelin [periplasm]
   Genes: WP_088602220.1

63. Formamide transport
   Formamide [cytosol] ⇌ Formamide [periplasm]

64. Sn-glycerol-3-phosphocholine transport via ABC system (periplasm)
   ATP [cytosol] + H2O [cytosol] + Sn-Glycero-3-phosphocholine [periplasm] → ADP [cytosol] + Sn-Glycero-3-phosphocholine [cytosol] + H+ [cytosol] + Phosphate [cytosol]
   Genes: (WP_088601422.1 and WP_088601423.1 and WP_088601460.1 and WP_088601461.1) or (WP_088601423.1 and WP_088601424.1 and WP_088601460.1 and WP_088601463.1) or (WP_088601423.1 and WP_088601424.1 and WP_088601460.1 and WP_088604444.1)

65. Sn-glycerol-3-phosphoethanolamine transport via ABC system (periplasm)
   ATP [cytosol] + H2O [cytosol] + Sn-Glycero-3-phosphoethanolamine [periplasm] → ADP [cytosol] + Sn-Glycero-3-phosphoethanolamine [cytosol] + H+ [cytosol] + Phosphate [cytosol]
   Genes: (WP_088601422.1 and WP_088601423.1 and WP_088601460.1 and WP_088601461.1) or (WP_088601423.1 and WP_088601424.1 and WP_088601460.1 and WP_088601463.1) or (WP_088601423.1 and WP_088601424.1 and WP_088601460.1 and WP_088604444.1)

66. Sn-glycerol-3-phosphoglycerol transport via ABC system (periplasm)
   ATP [cytosol] + H2O [cytosol] + Glycerophosphoglycerol [periplasm] → ADP [cytosol] + Glycerophosphoglycerol [cytosol] + H+ [cytosol] + Phosphate [cytosol]
   Genes: (WP_088601422.1 and WP_088601423.1 and WP_088601460.1 and WP_088601461.1) or (WP_088601423.1 and WP_088601424.1 and WP_088601460.1 and WP_088601463.1) or (WP_088601423.1 and WP_088601424.1 and WP_088601460.1 and WP_088604444.1)

67. Sn-glycerol-3-phosphoethanolamine transport via ABC system (periplasm)
   ATP [cytosol] + H2O [cytosol] + Sn-Glycero-3-phospho-1-inositol [periplasm] → ADP [cytosol] + Sn-Glycero-3-phospho-1-inositol [cytosol] + H+ [cytosol] + Phosphate [cytosol]
   Genes: (WP_088601422.1 and WP_088601423.1 and WP_088601460.1 and WP_088601461.1) or (WP_088601423.1 and WP_088601424.1 and WP_088601460.1 and WP_088601463.1) or (WP_088601423.1 and WP_088601424.1 and WP_088601460.1 and WP_088604444.1)

68. Sn-glycerol-3-phosphoserine transport via ABC system (periplasm)
   ATP [cytosol] + H2O [cytosol] + Glycerophosphoserine [periplasm] → ADP [cytosol] + Glycerophosphoserine [cytosol] + H+ [cytosol] + Phosphate [cytosol]
   Genes: (WP_088601422.1 and WP_088601423.1 and WP_088601460.1 and WP_088601461.1) or (WP_088601423.1 and WP_088601424.1 and WP_088601460.1 and WP_088601463.1) or (WP_088601423.1 and WP_088601424.1 and WP_088601460.1 and WP_088604444.1)

69. Glucose-6-phosphate transport via phosphate antiport (periplasm)
   2 Phosphate [cytosol] + D-Glucose 6-phosphate [periplasm] → D-Glucose 6-phosphate [cytosol] + 2 Phosphate [periplasm]

70. D-galactarte transport via proton symport, reversible (periplasm)
   D-Galactarate [periplasm] + H+ [periplasm] ⇌ D-Galactarate [cytosol] + H+ [cytosol]

71. D-galactose transport in via proton symport (periplasm)
   D-Galactose [periplasm] + H+ [periplasm] → D-Galactose [cytosol] + H+ [cytosol]
   Genes: WP_088601602.1

72. D-gluconate transport via proton symport, reversible (periplasm)
   D-Gluconate [periplasm] + H+ [periplasm] ⇌ D-Gluconate [cytosol] + H+ [cytosol]
   Genes: WP_088604742.1

73. D-glucose transport in via proton symport (periplasm)
   D-Glucose [periplasm] + H+ [periplasm] → D-Glucose [cytosol] + H+ [cytosol]
   Genes: WP_088601602.1

74. L-glutamine transport via ABC system (periplasm), EC 3.6.3.21
   ATP [cytosol] + H2O [cytosol] + L-Glutamine [periplasm] → ADP [cytosol] + L-Glutamine [cytosol] + H+ [cytosol] + Phosphate [cytosol]
   Genes: (WP_088605296.1 and WP_088605685.1) or (WP_088602081.1 and WP_088605683.1 and WP_088605684.1) or (WP_088605683.1 and WP_088605684.1 and WP_088605685.1)

75. L-glutamate transport via ABC system (periplasm), EC 3.6.3.21
   ATP [cytosol] + H2O [cytosol] + L-Glutamate [periplasm] → ADP [cytosol] + L-Glutamate [cytosol] + H+ [cytosol] + Phosphate [cytosol]
   Genes: (WP_088601755.1 and WP_088601756.1 and WP_088601757.1 and WP_088602014.1) or (WP_088601756.1 and WP_088601757.1 and WP_088601822.1 and WP_088602014.1) or (WP_088603787.1 and WP_088603788.1 and WP_088604024.1 and WP_088604342.1)

76. Glycine betaine transport via proton symport (periplasm)
   Glycine betaine [periplasm] + H+ [periplasm] → Glycine betaine [cytosol] + H+ [cytosol]
   Genes: WP_088602732.1

77. Sn-Glycerol 2-phosphate transport via ABC system (periplasm)
   ATP [cytosol] + H2O [cytosol] + Glycerol 2-phosphate [periplasm] → ADP [cytosol] + Glycerol 2-phosphate [cytosol] + H+ [cytosol] + Phosphate [cytosol]
   Genes: (WP_088601423.1 and WP_088601424.1 and WP_088601460.1 and WP_088601463.1) or (WP_088601423.1 and WP_088601424.1 and WP_088601460.1 and WP_088604444.1)

78. Sn-Glycerol 3-phosphate transport via ABC system (periplasm), EC 3.6.3.20
   ATP [cytosol] + H2O [cytosol] + Glycerol 3-phosphate [periplasm] → ADP [cytosol] + Glycerol 3-phosphate [cytosol] + H+ [cytosol] + Phosphate [cytosol]
   Genes: (WP_088601422.1 and WP_088601423.1 and WP_088601460.1 and WP_088601461.1) or (WP_088601423.1 and WP_088601424.1 and WP_088601460.1 and WP_088601463.1) or (WP_088601423.1 and WP_088601424.1 and WP_088601460.1 and WP_088604444.1)

79. Glycerol transport via channel (periplasm)
   Glycerol [cytosol] ⇌ Glycerol [periplasm]
   Genes: none (spontaneous)

80. Guanine transport in via proton symport (periplasm)
   Guanine [periplasm] + H+ [periplasm] → Guanine [cytosol] + H+ [cytosol]
   Genes: WP_088603168.1

81. H2O transport via diffusion (periplasm)
   H2O [periplasm] ⇌ H2O [cytosol]
   Genes: WP_088601368.1 (can also be spontaneous)

82. H2s transport (periplasm)
   Hydrogen sulfide [cytosol] → Hydrogen sulfide [periplasm]
   Genes: none (spontaneous)

83. 3-hydroxycinnamic acid transport via proton symport, reversible (periplasm)
   3-hydroxycinnamic acid [periplasm] + H+ [periplasm] ⇌ 3-hydroxycinnamic acid [cytosol] + H+ [cytosol]
   Genes: WP_088604547.1

84. L-histidine transport via ABC system (periplasm), EC 3.6.3.21
   ATP [cytosol] + H2O [cytosol] + L-Histidine [periplasm] → ADP [cytosol] + H+ [cytosol] + L-Histidine [cytosol] + Phosphate [cytosol]
   Genes: (WP_088605296.1 and WP_088605685.1) or (WP_088603787.1 and WP_088603788.1 and WP_088604024.1 and WP_088604342.1) or (WP_088604455.1 and WP_088604456.1 and WP_088604457.1 and WP_088604671.1)

85. L-homoserineserine efflux via proton symport
   L-Homoserine [cytosol] + H+ [periplasm] → H+ [cytosol] + L-Homoserine [periplasm]
   Genes: WP_088602065.1

86. 3-(3-hydroxyphenyl)propionate transport via proton symport, reversible (periplasm)
   3-(3-hydroxy-phenyl)propionate [periplasm] + H+ [periplasm] ⇌ 3-(3-hydroxy-phenyl)propionate [cytosol] + H+ [cytosol]
   Genes: WP_088604547.1

87. ICITt kt
   H+ [periplasm] + Isocitrate [periplasm] ⇌ H+ [cytosol] + Isocitrate [cytosol]
   Genes: WP_088602732.1

88. L-isoleucine transport via ABC system (periplasm)
   ATP [cytosol] + H2O [cytosol] + L-Isoleucine [periplasm] → ADP [cytosol] + H+ [cytosol] + L-Isoleucine [cytosol] + Phosphate [cytosol]
   Genes: (WP_088603787.1 and WP_088603788.1 and WP_088604024.1 and WP_088604342.1) or (WP_088601418.1 and WP_088601426.1 and WP_088601427.1 and WP_088601428.1 and WP_088601429.1) or (WP_088601418.1 and WP_088601426.1 and WP_088601428.1 and WP_088601429.1 and WP_088602514.1) or (WP_088602514.1 and WP_088602520.1 and WP_088603920.1 and WP_088604176.1 and WP_088604179.1) or (WP_088604176.1 and WP_088604998.1 and WP_088605001.1 and WP_088605002.1 and WP_088605003.1)

89. Indole transport via proton symport, irreversible (periplasm)
   H+ [cytosol] + Indole [cytosol] → H+ [periplasm] + Indole [periplasm]
   Genes: WP_088601669.1 or (WP_088601668.1 and WP_088601669.1)

90. Isethionate transport via ABC system (periplasm)
   ATP [cytosol] + H2O [cytosol] + Isethionic acid [periplasm] → ADP [cytosol] + H+ [cytosol] + Isethionic acid [cytosol] + Phosphate [cytosol]
   Genes: (WP_088601779.1 and WP_088602815.1 and WP_088604655.1) or (WP_088602814.1 and WP_088603520.1 and WP_088604054.1) or (WP_088602815.1 and WP_088602872.1 and WP_088604655.1) or (WP_088603446.1 and WP_088603447.1 and WP_088603650.1)

91. KDO(2)-lipid IV A transport via ABC system (periplasm)
   ATP [cytosol] + H2O [cytosol] + KDO(2)-lipid IV(A) [cytosol] → ADP [cytosol] + H+ [cytosol] + Phosphate [cytosol] + KDO(2)-lipid IV(A) [periplasm]
   Genes: WP_088602713.1 or WP_088605148.1

92. Lactose transport via proton aniport (periplasm)
   Lactose [cytosol] + H+ [periplasm] → H+ [cytosol] + Lactose [periplasm]
   Genes: WP_088602248.1

93. L-leucine transport via ABC system (periplasm)
   ATP [cytosol] + H2O [cytosol] + L-Leucine [periplasm] → ADP [cytosol] + H+ [cytosol] + L-Leucine [cytosol] + Phosphate [cytosol]
   Genes: (WP_088601426.1 and WP_088601427.1 and WP_088601428.1 and WP_088601429.1) or (WP_088603787.1 and WP_088603788.1 and WP_088604024.1 and WP_088604342.1) or (WP_088601418.1 and WP_088601426.1 and WP_088601427.1 and WP_088601428.1 and WP_088601429.1) or (WP_088601418.1 and WP_088601426.1 and WP_088601428.1 and WP_088601429.1 and WP_088602514.1) or (WP_088601426.1 and WP_088601427.1 and WP_088601428.1 and WP_088601429.1 and WP_088606097.1) or (WP_088602514.1 and WP_088602520.1 and WP_088603920.1 and WP_088604176.1 and WP_088604179.1) or (WP_088604176.1 and WP_088604998.1 and WP_088605001.1 and WP_088605002.1 and WP_088605003.1)

Subsystem: Transport, Inner Membrane